Organism: Circaetus pectoralis. Proteins placed by automatic annotation (unreviewed entries).

Sub-pathway: acetoacetate from (S)-3-hydroxy-3-methylglutaryl-CoA
Step 1 of 1: hydroxymethylglutaryl-CoA lyase (EC 4.1.3.4). Genes: Hmgcll1 (CIRPEC_R02158, A0A7L3ZVE7), Hmgcl (CIRPEC_R04827, A0A7L4A128)
  (3S)-3-hydroxy-3-methylglutaryl-CoA = acetoacetate + acetyl-CoA [RHEA:24404]

Pathway: (S)-3-hydroxy-3-methylglutaryl-CoA degradation (metabolic intermediate metabolism) in Circaetus pectoralis.
